# Nucleotide excision repair - Comamonas sediminis
KEGG pathway csen03420
Organism: Comamonas sediminis (Prokaryotes > Bacteria > Betaproteobacteria > Comamonas)
Projected from a reference pathway through KEGG orthologs, so not all of it need apply to this organism.
Class: Genetic Information Processing > Replication and repair

Nucleotide excision repair (NER) is a mechanism to recognize and repair bulky DNA damage caused by compounds, environmental carcinogens, and exposure to UV-light. In humans hereditary defects in the NER pathway are linked to at least three diseases: xeroderma pigmentosum (XP), Cockayne syndrome (CS), and trichothiodystrophy (TTD). The repair of damaged DNA involves at least 30 polypeptides within two different sub-pathways of NER known as transcription-coupled repair (TCR-NER) and global genome repair (GGR-NER). TCR refers to the expedited repair of lesions located in the actively transcribed strand of genes by RNA polymerase II (RNAP II). In GGR-NER the first step of damage recognition involves XPC-hHR23B complex together with XPE complex (in prokaryotes, uvrAB complex). The following steps of GGR-NER and TCR-NER are similar.

## Genes
* mfd (ACQYWY_23165): (GenBank) transcription-repair coupling factor [K03723; EC 5.6.2.4]
* uvrA (ACQYWY_07715): (GenBank) excinuclease ABC subunit UvrA [K03701]
* uvrA (ACQYWY_12145): (GenBank) excinuclease ABC subunit UvrA [K03701]
* uvrA (ACQYWY_17430): (GenBank) excinuclease ABC subunit UvrA [K03701]
* uvrB (ACQYWY_04415): (GenBank) excinuclease ABC subunit UvrB [K03702]
* uvrC (ACQYWY_22745): (GenBank) excinuclease ABC subunit UvrC [K03703]
* ACQYWY_10360: UvrD-helicase domain-containing protein [K03657; EC 5.6.2.4]
* polA (ACQYWY_10335): (GenBank) DNA polymerase I [K02335; EC 2.7.7.7]
* ligA (ACQYWY_03705): (GenBank) NAD-dependent DNA ligase LigA [K01972; EC 6.5.1.2]
* ACQYWY_19325: helicase C-terminal domain-containing protein [K10844; EC 5.6.2.3]
